AGORA2 Citrobacter sp 30 2: Glyoxylate and dicarboxylate metabolism
Organism: Citrobacter sp 30 2
13 reactions and 17 genes.

1. Formate Dehydrogenase, EC 1.2.1.2
   Formate + NAD+ => CO2 + NADH  (cytosol)
   Genes: (469595.3.peg.2213 and 469595.3.peg.2214 and 469595.3.peg.2215) or 469595.3.peg.2800 or (469595.3.peg.4520 and 469595.3.peg.4521 and 469595.3.peg.4522 and 469595.3.peg.4523)
   Rhea 15988; KEGG R00519; MetaNetX MNXR99475

2. Glycolaldehyde dehydrogenase, EC 1.2.1.21
   glycolaldehyde + H2O + NAD+ <=> glycolate + 2 H+ + NADH  (cytosol)
   Genes: 469595.3.peg.2301
   MetaNetX MNXR2565

3. Glycolate dehydrogenase (NAD), EC 1.1.1.26
   glycolate + NAD+ <=> glyoxylate + H+ + NADH  (cytosol)

4. Glyoxylate synthase, reversible, EC 2.3.3.9
   CoA + H+ + L-malate <=> Acetyl-CoA + glyoxylate + H2O  (cytosol)
   Genes: 469595.3.4360_44.peg
   MetaNetX MNXR3388

5. hydroxypyruvate isomerase, EC 5.3.1.22
   3-hydroxypyruvate <=> 2-Hydroxy-3-oxopropanoate  (cytosol)
   Genes: 469595.3.peg.1373
   MetaNetX MNXR3014

6. tartronate semialdehyde reductase irreversible
   2-Hydroxy-3-oxopropanoate + H+ + NADH => D-glycerate + NAD+  (cytosol)
   Genes: 469595.3.peg.2931

7. tartronate semialdehyde reductase, NADP, EC 1.1.1.60
   2-Hydroxy-3-oxopropanoate + H+ + NADPH <=> D-glycerate + NADP+  (cytosol)
   Genes: 469595.3.peg.2931
   MetaNetX MNXR6034

8. lacaldehyde reductase (S-propane-1,2-diol forming), EC 1.1.1.77
   H+ + (S)-lactaldehyde + NADH <=> (S)-propane-1,2-diol + NAD+  (cytosol)
   Genes: 469595.3.peg.2643
   Rhea 15936; KEGG R02258; MetaNetX MNXR95714

9. Phosphoglycolate Phosphatase, EC 3.1.3.18
   2-phosphonatoglycolate(3-) + H2O => glycolate + phosphate  (cytosol)
   Genes: 469595.3.peg.3610
   MetaNetX MNXR4193

10. (R,R)-tartrate carboxy-lyase (D-glycerate-forming), irreversible
   H+ + L-tartrate => CO2 + D-glycerate  (cytosol)
   Genes: 469595.3.peg.227

11. L(+)-tartrate dehydratase, EC 4.2.1.32
   L-tartrate => H2O + Oxaloacetate  (cytosol)
   Genes: 469595.3.peg.2864 and 469595.3.peg.2865
   MetaNetX MNXR8544

12. tartrate dehydrogenase, EC 1.1.1.93
   NAD+ + L-tartrate <=> H+ + NADH + Oxaloglycolate  (cytosol)
   Genes: 469595.3.peg.227
   MetaNetX MNXR93883

13. meso-Tartaric acid:NAD+ oxidoreductase, EC 1.1.1.93
   NAD+ + meso-Tartrate <=> H+ + NADH + Oxaloglycolate  (cytosol)
   Genes: 469595.3.peg.227
   MetaNetX MNXR7120

Genes: 469595.3.peg.2213, 469595.3.peg.2214, 469595.3.peg.2215, 469595.3.peg.2800, 469595.3.peg.4520, 469595.3.peg.4521, 469595.3.peg.4522, 469595.3.peg.4523, 469595.3.peg.2301, 469595.3.4360_44.peg, 469595.3.peg.1373, 469595.3.peg.2643, 469595.3.peg.3610, 469595.3.peg.227, 469595.3.peg.2864, 469595.3.peg.2865, 469595.3.peg.2931